Pathway: Cationic antimicrobial peptide (CAMP) resistance - Leptospira mayottensis
KEGG pathway lmay01503
Organism: Leptospira mayottensis (Prokaryotes > Bacteria > Spirochaetota > Leptospira)
Projected from a reference pathway through KEGG orthologs, so not all of it need apply to this organism.
Class: Human Diseases > Drug resistance: antimicrobial

[Interactions and regulation (reference wiring, genes placed by orthology)]
DPV73_04015 [acrB]/DPV73_04040 [acrB]/DPV73_07260 [acrB] binds DPV73_00535 [tolC] group (DPV73_00535 [tolC], DPV73_00720 [tolC], DPV73_01490 [tolC], DPV73_04010 [tolC], DPV73_07285 [tolC]).
DPV73_03115 [lpxA] activates KDO2-lipid A.

[Genes]
DPV73_07920: N-acetylmuramoyl-L-alanine amidase [K01448; EC 3.5.1.28]
DPV73_00630: serine protease [K04771; EC 3.4.21.107]
DPV73_09910: PDZ domain-containing protein [K04771; EC 3.4.21.107]
DPV73_04015: AcrB/AcrD/AcrF family protein [K18138]
DPV73_04040: AcrB/AcrD/AcrF family protein [K18138]
DPV73_07260: AcrB/AcrD/AcrF family protein [K18138]
DPV73_00535: TolC family protein [K12340]
DPV73_00720: TolC family protein [K12340]
DPV73_01490: TolC family protein [K12340]
DPV73_04010: TolC family protein [K12340]
DPV73_07285: TolC family protein [K12340]
DPV73_03115: acyl-[acyl-carrier-protein]--UDP-N-acetylglucosamine O-acyltransferase [K00677; EC 2.3.1.129]
